S-adenosyl-L-methionine biosynthesis in Dialister invisus DSM 15470

Class: Amino-acid biosynthesis. Proteins placed by automatic annotation (unreviewed entries).

Sub-pathway: S-adenosyl-L-methionine from L-methionine
Step 1 of 1: methionine adenosyltransferase (EC 2.5.1.6). Genes: metK (GCWU000321_00205, C9LLK9)
  L-methionine + ATP + H2O = S-adenosyl-L-methionine + phosphate + diphosphate [RHEA:21080]
